NAD biosynthesis in Stigmatella aurantiaca DW43-1

Genome GCF_000165485.1 (Myxococcota); 7 of 9 orthologous groups present.

- NadB, Aspartate oxidase (COG0029; EC 1.4.3.16): STAUR_RS26585 (WP_013376780.1, 529 aa)
- NadA, Quinolinate synthase (COG0379; EC 2.5.1.72): STAUR_RS16400 (WP_013375686.1, 313 aa)
- NadC, Nicotinate-nucleotide pyrophosphorylase (COG0157; EC 2.4.2.19): STAUR_RS23710 (WP_187323520.1, 294 aa)
- PncB, Nicotinate phosphoribosyltransferase (COG1488; EC 6.3.4.21): STAUR_RS02870 (WP_013374232.1, 446 aa), STAUR_RS30670 (WP_013377199.1, 480 aa)
- NadD, Nicotinate mononucleotide adenylyltransferase (COG1057; EC 2.7.7.18): STAUR_RS22905 (WP_013376372.1, 192 aa)
- NadE, NAD+ synthase (COG0171; EC 6.3.1.5): STAUR_RS04935 (WP_002619284.1, 629 aa)
- PncC, Nicotinamide mononucleotide deamidase (COG1546; EC 3.5.1.42): STAUR_RS03130 (WP_002612457.1, 167 aa), STAUR_RS10995 (WP_002610384.1, 421 aa)
Not found in this genome: NadR (COG1056), NadR3 (COG3172)
